Pathway: Ribosome - Rhodoferax antarcticus
KEGG pathway rac03010
Organism: Rhodoferax antarcticus (Prokaryotes > Bacteria > Betaproteobacteria > Rhodoferax)
Genes are placed on KEGG's reference pathway by orthology. The organism may not use every step.
Only part of this genome's gene assignments is listed here.
Class: Genetic Information Processing > Translation

Genes
- rrf (RA876_03875): 5S ribosomal RNA [K01985]
- RA876_18475: 50S ribosomal protein L15 [K02876]
- RA876_18765: 50S ribosomal protein L16 [K02878]
- RA876_18775: 50S ribosomal protein L22 [K02890]
- RA876_14435: 50S ribosomal protein L25/general stress protein Ctc [K02897]
- RA876_18800: 50S ribosomal protein L3 [K02906]
- RA876_09010: 50S ribosomal protein L31 [K02909]
- RA876_04670: 50S ribosomal protein L32 [K02911]
- RA876_18460: 50S ribosomal protein L36 [K02919]
- RA876_05805: 30S ribosomal protein S21 [K02970]
- RA876_18770: 30S ribosomal protein S3 [K02982]
- RA876_04195: 30S ribosomal protein S9 [K02996]
